Organism: Lupinus albus
Source: MapMan bin assignment (PLAZA 5.0)

Genes assigned to this bin (1):
- Lalb_Chr09g0325351

MapMan bin: DNA damage response > DNA damage sensing and signalling > DNA damage checkpoint activation > ATR-ATRIP DNA damage sensor complex > kinase co-activator component ATRIP
Identifier: 14.1.3.1.2
Parent bin: DNA damage response > DNA damage sensing and signalling > DNA damage checkpoint activation > ATR-ATRIP DNA damage sensor complex
